MapMan bin: Lipid metabolism > phytosterol metabolism > phytosterol C4-demethylation complex > 3-beta hydroxysteroid dehydrogenase component CSD
Species: Solanum lycopersicum
Database: MapMan bin assignment (MapMan store resource 539)
Identifier: 5.5.2.3
Parent bin: Lipid metabolism > phytosterol metabolism > phytosterol C4-demethylation complex

Genes assigned to this bin (3):
- HSD1 (3-beta-hydroxysteroid-dehydrogenase/decarboxylase)
- HSD2 (3beta-hydroxysteroid-dehydrogenase/decarboxylase)
- HSD3 (3beta-hydroxysteroid dehydrogenase 3)
